A KEGG organism pathway
Organism: Manis javanica (Malayan pangolin) (Eukaryotes > Animals > Mammals > Pholidota)
The steps and any description are KEGG's general ones. This genome's genes are matched to them by orthology.

Interactions and regulation (reference wiring, genes placed by orthology):
* Key: -> activation, -| inhibition, => induced expression, =| repressed expression, --- binding, -+- dissociation, ..> indirect effect, -/- lost interaction, ... state change.
* 108388563 [MHC1] group (108388563 [MHC1], 108390694 [MHC1], 108391347 [MHC1], 108391351 [MHC1], 108399725 [MHC1]) -> 108400760 [TRBV]
* CD80/CD86 -> CD28
* 108384187 [MHC2] group (108384187 [MHC2], 108384189 [MHC2], 108384190 [MHC2], 108396370 [MHC2], 108396399 [MHC2], 108396410 [MHC2], 108401011 [MHC2], 108410362 [MHC2], 108410363 [MHC2]) -> 108400760 [TRBV]
* 108388563 [MHC1] group -/- 108384182 [KIR3DL]/108383397 [KLRC1]

Genes:
* 108392608: granzyme B-like [K01353; EC 3.4.21.79]
* TNF (108397877): tumor necrosis factor [K03156]
* FASLG (108401438): tumor necrosis factor ligand superfamily member 6 [K04389]
* IL1B (108393034): interleukin-1 beta [K04519]
* IFNG (108384008): interferon gamma [K04687]
* IL6 (108398622): interleukin-6 [K05405]
* CD80 (108392246): T-lymphocyte activation antigen CD80 isoform X3 [K05412]
* CD86 (108407381): T-lymphocyte activation antigen CD86 isoform X1 [K05413]
* IL2 (108383567): interleukin-2 [K05429]
* CD28 (108408617): T-cell-specific surface glycoprotein CD28 [K06470]
* 108383397: killer cell lectin-like receptor subfamily C1 [K06541]
* 108388563: class I histocompatibility antigen, Gogo-B*0201 alpha chain-like isoform X1 [K06751]
* 108390694: H-2 class I histocompatibility antigen, Q10 alpha chain-like isoform X1 [K06751]
* 108391347: MHC class I antigen [K06751]
* 108391351: patr class I histocompatibility antigen, A-126 alpha chain-like isoform X2 [K06751]
* 108399725: HLA class I histocompatibility antigen, alpha chain G-like [K06751]
* 108384187: boLa class II histocompatibility antigen, DQB*0101 beta chain-like [K06752]
* 108384189: HLA class II histocompatibility antigen, DQ alpha 2 chain-like [K06752]
* 108384190: LOW QUALITY PROTEIN: HLA class II histocompatibility antigen, DO beta chain [K06752]
* 108396370: HLA class II histocompatibility antigen, DO alpha chain [K06752]
* 108396399: HLA class II histocompatibility antigen, DM alpha chain isoform X1 [K06752]
* 108396410: HLA class II histocompatibility antigen, DM beta chain isoform X1 [K06752]
* 108401011: HLA class II histocompatibility antigen, DO beta chain-like isoform X1 [K06752]
* 108410362: DLA class II histocompatibility antigen, DR-1 beta chain-like [K06752]
* 108410363: HLA class II histocompatibility antigen, DR alpha chain [K06752]
* PRF1 (108398002): perforin-1 isoform X2 [K07818]
* 108384182: killer cell immunoglobulin-like receptor 3DL [K07980]
* 108400760: T-cell receptor beta chain V region [K10785]

The pathway described above: Graft-versus-host disease - Manis javanica (Malayan pangolin)
KEGG pathway mjv05332
Class: Human Diseases > Immune disease

Graft-versus-host disease (GVHD) is a lethal complication of allogeneic hematopoietic stem cell transplantation (HSCT) where immunocompetent donor T cells attack the genetically disparate host cells. GVHD pathophysiology can be summerized in a three-step process. Step 1 involves the development of an inflammatory milieu resulting from damage in the host tissues induced by the preparative chemotherapy or radiotherapy regimen. Damaged tissues secrete inflammatory cytokines, including interleukin 1 (IL-1), and tumor necrosis factor (TNF-alpha ). During step 2, antigen-presenting cells (APCs) trigger the activation of donor-derived T cells, which induce further T-cell expansion, induce cytotoxic T lymphocytes (CTL) and natural killer (NK) cells responses and prime additional mononuclear phagocytes to produce TNF-alpha and IL-1. Also, nitric oxide (NO) is produced by activated macrophages, and it may contribute to the tissue damage seen during step 3. During step 3, the effector phase, activated CTL and NK cells mediate cytotoxicity against target host cells through Fas-Fas ligand interactions and perforin-granzyme B.
